Cysteine and methionine metabolism - Brevibacillus choshinensis
KEGG pathway bchs00270
Organism: Brevibacillus choshinensis (Prokaryotes > Bacteria > Bacilli > Brevibacillus)
Projected from a reference pathway through KEGG orthologs, so not all of it need apply to this organism.
Class: Metabolism > Amino acid metabolism

Cysteine and methionine are sulfur-containing amino acids. Cysteine is synthesized from serine through different pathways in different organism groups. In bacteria and plants, cysteine is converted from serine (via acetylserine) by transfer of hydrogen sulfide. In animals, methionine-derived homocysteine is used as sulfur source and its condensation product with serine (cystathionine) is converted to cysteine. Cysteine is metabolized to pyruvate in multiple routes. Methionine is an essential amino acid, which animals cannot synthesize. In bacteria and plants, methionine is synthesized from aspartate. S-Adenosylmethionine (SAM), synthesized from methionine and ATP, is a methyl group donor in many important transfer reactions including DNA methylation for regulation of gene expression. SAM may also be used to regenerate methionine in the methionine salvage pathway.

Methionine salvage pathway (module M00034, complete in this genome):
1) L-Methionine => S-Adenosyl-L-methionine. Orthophosphate + Diphosphate + S-Adenosyl-L-methionine <=> ATP + L-Methionine + H2O (R00177, EC 2.5.1.6). Catalysed by S-adenosylmethionine synthetase: JNE38_28460.
2) S-Adenosyl-L-methionine => S-Adenosylmethioninamine. S-Adenosyl-L-methionine + H+ <=> S-Adenosylmethioninamine + CO2 (R00178, EC 4.1.1.50). Catalysed by S-adenosylmethionine decarboxylase: speD (JNE38_03920), JNE38_19720.
3) S-Adenosylmethioninamine => 5'-Methylthioadenosine. S-Adenosylmethioninamine + Putrescine <=> 5'-Methylthioadenosine + Spermidine (R01920, EC 2.5.1.16). Catalysed by spermidine synthase: speE (JNE38_29045), JNE38_00720, JNE38_02225, JNE38_02230, speD (JNE38_05960).
4) 5'-Methylthioadenosine => 5-Methylthio-D-ribose. 5'-Methylthioadenosine + H2O <=> Adenine + 5-Methylthio-D-ribose (R01401, EC 3.2.2.9). Catalysed by adenosylhomocysteine nucleosidase: JNE38_21665.
5) 5-Methylthio-D-ribose => S-Methyl-5-thio-D-ribose 1-phosphate. ATP + 5-Methylthio-D-ribose <=> ADP + S-Methyl-5-thio-D-ribose 1-phosphate (R04143, EC 2.7.1.100). Catalysed by 5-methylthioribose kinase: JNE38_26570.
- Alternative to steps 4-5: 5'-Methylthioadenosine => S-Methyl-5-thio-D-ribose 1-phosphate. 5'-Methylthioadenosine + Orthophosphate <=> Adenine + S-Methyl-5-thio-D-ribose 1-phosphate (R01402, EC 2.4.2.28). Catalysed by purine-nucleoside/S-methyl-5'-thioadenosine phosphorylase / adenosine deaminase: pgeF (JNE38_19400).
6) S-Methyl-5-thio-D-ribose 1-phosphate <=> S-Methyl-5-thio-D-ribulose 1-phosphate (R04420, EC 5.3.1.23). Catalysed by methylthioribose-1-phosphate isomerase: mtnA (JNE38_26565).
7) S-Methyl-5-thio-D-ribulose 1-phosphate => 2,3-Diketo-5-methylthiopentyl-1-phosphate. S-Methyl-5-thio-D-ribulose 1-phosphate <=> 2,3-Diketo-5-methylthiopentyl-1-phosphate + H2O (R07392, EC 4.2.1.109). Catalysed by methylthioribulose-1-phosphate dehydratase: JNE38_26595.
8) 2,3-Diketo-5-methylthiopentyl-1-phosphate <=> 2-Hydroxy-3-keto-5-methylthiopentenyl-1-phosphate (R07393, EC 5.3.2.5). Catalysed by 2,3-diketo-5-methylthiopentyl-1-phosphate enolase: JNE38_26585.
9) 2-Hydroxy-3-keto-5-methylthiopentenyl-1-phosphate => 1,2-Dihydroxy-5-(methylthio)pent-1-en-3-one. 2-Hydroxy-3-keto-5-methylthiopentenyl-1-phosphate + H2O <=> 1,2-Dihydroxy-5-(methylthio)pent-1-en-3-one + Orthophosphate (R07394, EC 3.1.3.87). Catalysed by 2-hydroxy-3-keto-5-methylthiopentenyl-1-phosphate phosphatase: JNE38_26590.
10) 1,2-Dihydroxy-5-(methylthio)pent-1-en-3-one => 4-Methylthio-2-oxobutanoic acid. 1,2-Dihydroxy-5-(methylthio)pent-1-en-3-one + Oxygen <=> 4-Methylthio-2-oxobutanoic acid + Formate (R07364, EC 1.13.11.54). Catalysed by 1,2-dihydroxy-3-keto-5-methylthiopentene dioxygenase: JNE38_26600.
11) 4-Methylthio-2-oxobutanoic acid <=> L-Methionine. L-Glutamine + 4-Methylthio-2-oxobutanoic acid <=> 2-Oxoglutaramate + L-Methionine (R12507, EC 2.6.1.117). Catalysed by L-glutamine---4-(methylsulfanyl)-2-oxobutanoate aminotransferase: JNE38_21780.

Methionine biosynthesis, aspartate => homoserine => methionine (module M00017, complete in this genome):
1) L-Aspartate => 4-Phospho-L-aspartate. ATP + L-Aspartate <=> ADP + 4-Phospho-L-aspartate (R00480, EC 2.7.2.4). Catalysed by aspartate kinase: JNE38_09255, dapG (JNE38_17625), JNE38_24515, JNE38_26025.
2) 4-Phospho-L-aspartate => L-Aspartate 4-semialdehyde. L-Aspartate 4-semialdehyde + Orthophosphate + NADP+ <=> 4-Phospho-L-aspartate + NADPH + H+ (R02291, EC 1.2.1.11). Catalysed by aspartate-semialdehyde dehydrogenase: JNE38_17630.
3) L-Aspartate 4-semialdehyde <=> L-Homoserine. L-Homoserine + NAD+ <=> L-Aspartate 4-semialdehyde + NADH + H+ (R01773, EC 1.1.1.3). Catalysed by homoserine dehydrogenase: JNE38_09965, JNE38_15535, JNE38_19045. Alternatively: L-Homoserine + NADP+ <=> L-Aspartate 4-semialdehyde + NADPH + H+ (R01775, EC 1.1.1.3). Catalysed by homoserine dehydrogenase: JNE38_09965, JNE38_15535, JNE38_19045.
4) L-Homoserine <=> O-Succinyl-L-homoserine. Succinyl-CoA + L-Homoserine <=> CoA + O-Succinyl-L-homoserine (R01777, EC 2.3.1.46). Catalysed by homoserine O-acetyltransferase/O-succinyltransferase: JNE38_21995; homoserine O-succinyltransferase/O-acetyltransferase: metA (JNE38_04105).
5) O-Succinyl-L-homoserine => L-Cystathionine. O-Succinyl-L-homoserine + L-Cysteine <=> L-Cystathionine + Succinate (R03260, EC 2.5.1.48). Catalysed by cystathionine gamma-synthase: JNE38_19675.
6) From the product of step 3: L-Homoserine => O-Phospho-L-homoserine. ATP + L-Homoserine <=> ADP + O-Phospho-L-homoserine (R01771, EC 2.7.1.39). Catalysed by homoserine kinase: JNE38_09975.
7) O-Phospho-L-homoserine => L-Cystathionine. Reaction R13363. No gene is listed for this step.
8) L-Cystathionine => L-Homocysteine. L-Cystathionine + H2O <=> L-Homocysteine + Ammonia + Pyruvate (R01286, EC 4.4.1.13). Catalysed by cysteine-S-conjugate beta-lyase: JNE38_19670; cysteine-S-conjugate beta-lyase: JNE38_07560, JNE38_11745.
9) L-Homocysteine => L-Methionine. 5-Methyltetrahydrofolate + L-Homocysteine <=> Tetrahydrofolate + L-Methionine (R00946, EC 2.1.1.13). Catalysed by 5-methyltetrahydrofolate--homocysteine methyltransferase: metH (JNE38_11545); methionine synthase / methylenetetrahydrofolate reductase (NADH): JNE38_11550.

Cysteine biosynthesis, serine => cysteine (module M00021, complete in this genome):
1) L-Serine <=> O-Acetyl-L-serine. L-Serine + Acetyl-CoA <=> O-Acetyl-L-serine + CoA (R00586, EC 2.3.1.30). Catalysed by serine O-acetyltransferase: cysE (JNE38_01305).
2) O-Acetyl-L-serine + Hydrogen sulfide => L-Cysteine. O-Acetyl-L-serine + Hydrogen sulfide <=> L-Cysteine + Acetate (R00897, EC 2.5.1.47). Catalysed by cysteine synthase: cysK (JNE38_01140), cysK (JNE38_09380).

Cysteine biosynthesis, methionine => cysteine (module M00609, partly present):
1) L-Methionine => S-Adenosyl-L-methionine. Reaction R00177 (JNE38_28460), as in step 1 of module M00034.
2) S-Adenosyl-L-methionine <=> S-Adenosyl-L-homocysteine (R10404, EC 2.1.1.-). Catalysed by putative AdoMet-dependent methyltransferase: JNE38_11805.
3) S-Adenosyl-L-homocysteine => S-Ribosyl-L-homocysteine. S-Adenosyl-L-homocysteine + H2O <=> S-Ribosyl-L-homocysteine + Adenine (R00194, EC 3.2.2.9). Catalysed by adenosylhomocysteine nucleosidase: JNE38_21665.
4) S-Ribosyl-L-homocysteine => L-Homocysteine. Reaction R01291. No gene is listed for this step.
5) L-Homocysteine => L-Cystathionine. O-Acetyl-L-serine + L-Homocysteine <=> L-Cystathionine + Acetate (R10305, EC 2.5.1.134). Catalysed by cystathionine beta-synthase (O-acetyl-L-serine): cysK (JNE38_25760).
6) L-Cystathionine <=> L-Cysteine. L-Cystathionine + H2O <=> L-Cysteine + Ammonia + 2-Oxobutanoate (R01001, EC 4.4.1.1). Catalysed by cystathionine gamma-lyase / homocysteine desulfhydrase: JNE38_25755.

Methionine degradation (module M00035, partly present):
1) L-Methionine => S-Adenosyl-L-methionine. Reaction R00177 (JNE38_28460), as in step 1 of module M00034.
2) S-Adenosyl-L-methionine => S-Adenosyl-L-homocysteine. S-Adenosyl-L-methionine + DNA cytosine <=> S-Adenosyl-L-homocysteine + 5-Methylcytosine in DNA (R04858, EC 2.1.1.37). Catalysed by DNA (cytosine-5)-methyltransferase 1: dcm (JNE38_00270).
3) S-Adenosyl-L-homocysteine => L-Homocysteine. S-Adenosyl-L-homocysteine + H2O <=> Adenosine + L-Homocysteine (R00192, EC 3.13.2.1). Catalysed by adenosylhomocysteinase: JNE38_19515.
4) L-Serine + L-Homocysteine => L-Cystathionine. Reaction R01290. No gene is listed for this step.

Further reactions:
- L-Methionine => Methanethiol. L-Methionine + H2O <=> Methanethiol + Ammonia + 2-Oxobutanoate (R00654, EC 4.4.1.11). Catalysed by methionine-gamma-lyase: JNE38_29220, JNE38_07555, megL (JNE38_20135).
- Methanethiol => L-Methionine. O-Acetyl-L-homoserine + Methanethiol <=> L-Methionine + Acetate (R00651, EC 2.5.1.49). Catalysed by O-acetylhomoserine (thiol)-lyase: JNE38_02585.
- 5'-Methylthioadenosine => 5'-S-Methyl-5'-thioinosine. 5'-Methylthioadenosine + H2O <=> 5'-S-Methyl-5'-thioinosine + Ammonia (R09660, EC 3.5.4.31). Catalysed by 5-methylthioadenosine/S-adenosylhomocysteine deaminase: JNE38_06475, JNE38_07140, JNE38_12980, JNE38_16010.
- 1,2-Dihydroxy-5-(methylthio)pent-1-en-3-one => 3-(Methylthio)propanoate. 1,2-Dihydroxy-5-(methylthio)pent-1-en-3-one + Oxygen <=> 3-(Methylthio)propanoate + Formate + CO (R07363, EC 1.13.11.53). Catalysed by 1,2-dihydroxy-3-keto-5-methylthiopentene dioxygenase: JNE38_26600.
- S-Inosyl-L-homocysteine => S-Adenosyl-L-homocysteine. S-Adenosyl-L-homocysteine + H2O <=> S-Inosyl-L-homocysteine + Ammonia (R00193, EC 3.5.4.28). Catalysed by 5-methylthioadenosine/S-adenosylhomocysteine deaminase: JNE38_06475, JNE38_07140, JNE38_12980, JNE38_16010.
- L-Homoserine => O-Acetyl-L-homoserine. Acetyl-CoA + L-Homoserine <=> CoA + O-Acetyl-L-homoserine (R01776, EC 2.3.1.31). Catalysed by homoserine O-acetyltransferase/O-succinyltransferase: JNE38_21995; homoserine O-succinyltransferase/O-acetyltransferase: metA.
- O-Acetyl-L-homoserine => L-Homocysteine. O-Acetyl-L-homoserine + Hydrogen sulfide <=> L-Homocysteine + Acetate (R01287, EC 2.5.1.49). Catalysed by O-acetylhomoserine (thiol)-lyase: JNE38_02585.
- O-Acetyl-L-homoserine => L-Homocysteine. O-Acetyl-L-homoserine + Thiosulfate + Thioredoxin + H+ <=> L-Homocysteine + Sulfite + Thioredoxin disulfide + Acetate (R02026). Catalysed by cystathionine gamma-synthase: JNE38_19675; O-acetylhomoserine (thiol)-lyase: JNE38_02585.
- O-Acetyl-L-homoserine => L-Cystathionine. O-Acetyl-L-homoserine + L-Cysteine <=> L-Cystathionine + Acetate (R03217, EC 2.5.1.48). Catalysed by cystathionine gamma-synthase: JNE38_19675.
- O-Succinyl-L-homoserine => 2-Oxobutanoate. O-Succinyl-L-homoserine + H2O <=> 2-Oxobutanoate + Succinate + Ammonia (R00999, EC 2.5.1.48). Catalysed by cystathionine gamma-synthase: JNE38_19675.
- 2-Oxobutanoate <=> (S)-2-Aminobutanoate. (S)-2-Aminobutanoate + 2-Oxoglutarate <=> 2-Oxobutanoate + L-Glutamate (R10991, EC 2.6.1.42). Catalysed by branched-chain amino acid aminotransferase: JNE38_08665.
- O-Succinyl-L-homoserine => L-Homocysteine. O-Succinyl-L-homoserine + Hydrogen sulfide <=> L-Homocysteine + Succinate (R01288, EC 2.5.1.48). Catalysed by cystathionine gamma-synthase: JNE38_19675.
- L-Cysteine <=> Pyruvate. L-Cysteine + H2O <=> Hydrogen sulfide + Pyruvate + Ammonia (R00782, EC 4.4.1.1, 4.4.1.13). Catalysed by cysteine-S-conjugate beta-lyase: JNE38_19670; cysteine-S-conjugate beta-lyase: JNE38_07560, JNE38_11745; cystathionine gamma-lyase / homocysteine desulfhydrase: JNE38_25755.
- L-Cysteine => 3-Sulfino-L-alanine. L-Cysteine + Oxygen <=> 3-Sulfino-L-alanine (R00893, EC 1.13.11.20). Catalysed by cysteine dioxygenase: JNE38_25945.
- Mercaptopyruvate => Pyruvate. Mercaptopyruvate + Thioredoxin <=> Hydrogen sulfide + Pyruvate + Thioredoxin disulfide (R03105, EC 2.8.1.2). Catalysed by thiosulfate/3-mercaptopyruvate sulfurtransferase: JNE38_11610.
- L-Cysteine <=> D-Cysteine (R00903, EC 5.1.1.10). Catalysed by amino-acid racemase: JNE38_23275.
- D-Cysteine => Pyruvate. D-Cysteine + H2O <=> Hydrogen sulfide + Ammonia + Pyruvate (R01874, EC 4.4.1.15). Catalysed by D-cysteine desulfhydrase: JNE38_07600, JNE38_25350.
- L-Cystine => Thiocysteine. L-Cystine + H2O <=> Pyruvate + Ammonia + Thiocysteine (R02408, EC 4.4.1.1, 4.4.1.13). Catalysed by cysteine-S-conjugate beta-lyase: JNE38_19670; cysteine-S-conjugate beta-lyase: JNE38_07560, JNE38_11745; cystathionine gamma-lyase / homocysteine desulfhydrase: JNE38_25755.
- L-Serine => Dehydroalanine. L-Serine <=> Dehydroalanine + H2O (R00590, EC 4.3.1.17). Catalysed by L-serine dehydratase: JNE38_15805, sdaAA (JNE38_18780), sdaAB (JNE38_18785).
- 3-Phosphonooxypyruvate <=> 3-Phospho-D-glycerate. 3-Phospho-D-glycerate + NAD+ <=> 3-Phosphonooxypyruvate + NADH + H+ (R01513, EC 1.1.1.95). Catalysed by D-3-phosphoglycerate dehydrogenase / 2-oxoglutarate reductase: JNE38_12530, JNE38_24920.
- O-Phospho-L-serine => L-Cysteine. O-Phospho-L-serine + Hydrogen sulfide <=> L-Cysteine + Orthophosphate (R07274, EC 2.5.1.47). Catalysed by cysteine synthase: cysK.
- (2R)-3-Sulfolactate <=> 3-Sulfopyruvate. (2R)-3-Sulfolactate + NAD+ <=> 3-Sulfopyruvate + NADH + H+ (R07136, EC 1.1.1.37). Catalysed by malate dehydrogenase: mdh (JNE38_29405), mdh (JNE38_07405).

Compounds on the reference map, across all species:
S-Adenosyl-L-methionine; S-Adenosyl-L-homocysteine; Pyruvate; L-Alanine; L-Aspartate; Glutathione; Sulfate; L-Serine; L-Methionine; Sulfite; L-Cysteine; 2-Oxobutanoate; L-Homocysteine; 5'-Methylthioadenosine; 3-Phospho-D-glycerate; L-Homoserine; Hydrogen sulfide; Methanethiol; L-Aspartate 4-semialdehyde; L-Cystine; L-Cysteate; 3-Sulfino-L-alanine; D-Cysteine; Mercaptopyruvate; O-Acetyl-L-serine; O-Phospho-L-serine; O-Acetyl-L-homoserine; O-Succinyl-L-homoserine; S-Adenosylmethioninamine; 4-Methylthio-2-oxobutanoic acid; 1-Aminocyclopropane-1-carboxylate; L-Homocystine; Thiocysteine; Dehydroalanine; L-Cystathionine; (S)-2-Aminobutanoate; L-Methionine S-oxide; 4-Phospho-L-aspartate; 5-Methylthio-D-ribose; N-Formylmethionine; 3-Phosphonooxypyruvate; S-Inosyl-L-homocysteine; S-Ribosyl-L-homocysteine; S-Methyl-5-thio-D-ribose 1-phosphate; S-Methyl-5-thio-D-ribulose 1-phosphate; Nicotianamine; Aminoacyl-L-methionine; S-Glutathionyl-L-cysteine; 3-Sulfinylpyruvate; 3-Sulfopyruvate; 3-Mercaptolactate; S-Sulfo-L-cysteine; Ethylene; 3-(Methylthio)propanoate; Sulfur dioxide; 1-Deoxy-D-xylulose 5-phosphate; HSO3-; (S)-3-Sulfolactate; (2R)-3-Sulfolactate; 1,2-Dihydroxy-5-(methylthio)pent-1-en-3-one; 2,3-Diketo-5-methylthiopentyl-1-phosphate; 2-Hydroxy-3-keto-5-methylthiopentenyl-1-phosphate; N-Acyl-L-homoserine lactone; 5'-S-Methyl-5'-thioinosine; gamma-L-Glutamyl-L-2-aminobutyrate; Ophthalmate; S-Methyl-1-thio-D-xylulose 5-phosphate

Modules complete in this genome:
- Cysteine biosynthesis, serine => cysteine (M00021)
- Methionine salvage pathway (M00034)
- Methionine biosynthesis, aspartate => homoserine => methionine (M00017)

Related pathways:
- Glycolysis / Gluconeogenesis; Alanine, aspartate and glutamate metabolism; Glycine, serine and threonine metabolism; Valine, leucine and isoleucine biosynthesis; Taurine and hypotaurine metabolism; Glutathione metabolism; Pyruvate metabolism; Propanoate metabolism; Pantothenate and CoA biosynthesis; Terpenoid backbone biosynthesis; Sulfur metabolism
